External stimuli response > light > UV-A/blue light > cryptochrome-mediated photoperception
Physcomitrium patens, MapMan bin assignment (MapMan store resource 542)

Identifier: 26.1.2.1
Parent bin: External stimuli response > light > UV-A/blue light
Child terms with annotated genes: External stimuli response > light > UV-A/blue light > cryptochrome-mediated photoperception > cryptochrome photoreceptor (CRY) (2); External stimuli response > light > UV-A/blue light > cryptochrome-mediated photoperception > cryptochrome-DASH photoreceptor (CRYD) (1); External stimuli response > light > UV-A/blue light > cryptochrome-mediated photoperception > bHLH-XII-class regulatory cryptochrome-binding protein (14); External stimuli response > light > UV-A/blue light > cryptochrome-mediated photoperception > regulatory protein (BIC) of cryptochrome signalling (3)

External stimuli response > light > UV-A/blue light > cryptochrome-mediated photoperception > cryptochrome photoreceptor (CRY) (2):
pp3c7_20480v3.1, pp3c7_20520v3.1

External stimuli response > light > UV-A/blue light > cryptochrome-mediated photoperception > cryptochrome-DASH photoreceptor (CRYD) (1):
pp3c21_7810v3.1

External stimuli response > light > UV-A/blue light > cryptochrome-mediated photoperception > bHLH-XII-class regulatory cryptochrome-binding protein (14):
pp3c10_16180v3.1, pp3c14_24020v3.1, pp3c14_24040v3.1, pp3c14_24070v3.1, pp3c16_7710v3.1, pp3c17_23070v3.1, pp3c1_33270v3.1, pp3c20_590v3.1, pp3c27_400v3.1, pp3c2_2660v3.1, pp3c2_620v3.1, pp3c3_19160v3.1, pp3c5_18850v3.1, pp3c6_9520v3.1

External stimuli response > light > UV-A/blue light > cryptochrome-mediated photoperception > regulatory protein (BIC) of cryptochrome signalling (3):
- pp3c3_10730v3.1
- pp3c3_10731v3.1
- pp3c13_10500v3.1
